Pathway: Nitrogen metabolism - Jeotgalibaca ciconiae
KEGG pathway jeh00910
Organism: Jeotgalibaca ciconiae (Prokaryotes > Bacteria > Bacilli > Jeotgalibaca)
Derived from the reference map by orthology, which does not show that the pathway is active here.
Class: Metabolism > Energy metabolism

Reactions:
* Carbamoyl phosphate => Carbamate. ATP + Carbamate <=> ADP + Carbamoyl phosphate (R01395, EC 2.7.2.2). Catalysed by carbamate kinase: arcC (EJN90_04045).
* Ammonia => L-Glutamine. ATP + L-Glutamate + Ammonia <=> ADP + Orthophosphate + L-Glutamine (R00253, EC 6.3.1.2). Catalysed by glutamine synthetase: glnA (EJN90_05785).
* L-Glutamate <=> Ammonia. L-Glutamate + NADP+ + H2O <=> 2-Oxoglutarate + Ammonia + NADPH + H+ (R00248, EC 1.4.1.4). Catalysed by glutamate dehydrogenase (NADP+): EJN90_11220.
